Organism: Capsicum annuum
Source: MapMan bin assignment (PLAZA 5.0)

NADH:cytochrome-b5 reductase (1):
CAN.G128.141

Cytochrome shuttle hemoprotein (9):
CAN.G771.78, CAN.G481.67, CAN.G707.22, CAN.G1054.21, CAN.G767.45, CAN.G1045.51, CAN.G414.10, CAN.G1272.3, CAN.G771.79

MapMan bin: Lipid metabolism > fatty acid biosynthesis > fatty acid desaturation > electron supply
Identifier: 5.1.7.1
Parent bin: Lipid metabolism > fatty acid biosynthesis > fatty acid desaturation
Child terms with annotated genes: Lipid metabolism > fatty acid biosynthesis > fatty acid desaturation > electron supply > NADH:cytochrome-b5 reductase (CBR1) (1); Lipid metabolism > fatty acid biosynthesis > fatty acid desaturation > electron supply > cytochrome electron shuttle hemoprotein (Cyt-b5) (9)
